A KEGG organism pathway
Organism: Thermochaetoides thermophila (Eukaryotes > Fungi > Ascomycetes > Sordariomycetes)
Genes are placed on KEGG's reference pathway by orthology. The organism may not use every step.

Reaction sequence 1 (genes listed for only part of it):
1) 4-Hydroxybenzoate + all-trans-Polyprenyl diphosphate => 4-Hydroxy-3-polyprenylbenzoate. all-trans-Polyprenyl diphosphate + 4-Hydroxybenzoate <=> 4-Hydroxy-3-polyprenylbenzoate + Diphosphate (R05000, EC 2.5.1.39). Catalysed by 4-hydroxybenzoate polyprenyltransferase: CTHT_0005080.
2) 4-Hydroxy-3-polyprenylbenzoate => 3,4-Dihydroxy-5-polyprenylbenzoate. 4-Hydroxy-3-polyprenylbenzoate + 2 Reduced [2Fe-2S] ferredoxin + Oxygen + 2 H+ <=> 3,4-Dihydroxy-5-polyprenylbenzoate + 2 Oxidized [2Fe-2S] ferredoxin + H2O (R08770, EC 1.14.15.45). Catalysed by 4-hydroxy-3-polyprenylbenzoate 5-hydroxylase / 2-methoxy-6-polyprenylphenol 4-hydroxylase: CTHT_0057100.
3) 3,4-Dihydroxy-5-polyprenylbenzoate => 3-Methoxy-4-hydroxy-5-polyprenylbenzoate. 3,4-Dihydroxy-5-polyprenylbenzoate + S-Adenosyl-L-methionine <=> 3-Methoxy-4-hydroxy-5-polyprenylbenzoate + S-Adenosyl-L-homocysteine (R08771, EC 2.1.1.114). Catalysed by polyprenyldihydroxybenzoate methyltransferase / 3-demethylubiquinol 3-O-methyltransferase: CTHT_0043890.
4) 3-Methoxy-4-hydroxy-5-polyprenylbenzoate => 2-Polyprenyl-6-methoxyphenol. 3-Methoxy-4-hydroxy-5-polyprenylbenzoate <=> 2-Polyprenyl-6-methoxyphenol + CO2 (R08772, EC 4.1.1.130). Catalysed by 4-hydroxy-3-methoxy-5-polyprenylbenzoate decarboxylase: CTHT_0013130.
5) 2-Polyprenyl-6-methoxyphenol => 2-Methoxy-6-all-trans-polyprenyl-1,4-benzoquinol. 2-Polyprenyl-6-methoxyphenol + 2 Reduced [2Fe-2S] ferredoxin + Oxygen + 2 H+ <=> 2-Methoxy-6-all-trans-polyprenyl-1,4-benzoquinol + 2 Oxidized [2Fe-2S] ferredoxin + H2O (R13426, EC 1.14.15.46). Catalysed by 4-hydroxy-3-polyprenylbenzoate 5-hydroxylase / 2-methoxy-6-polyprenylphenol 4-hydroxylase: CTHT_0057100.
6) 2-Methoxy-6-all-trans-polyprenyl-1,4-benzoquinol => 5-Methoxy-2-methyl-3-(all-trans-polyprenyl)benzene-1,4-diol. S-Adenosyl-L-methionine + 2-Methoxy-6-all-trans-polyprenyl-1,4-benzoquinol <=> S-Adenosyl-L-homocysteine + 5-Methoxy-2-methyl-3-(all-trans-polyprenyl)benzene-1,4-diol (R09737, EC 2.1.1.201). Catalysed by 2-methoxy-6-polyprenyl-1,4-benzoquinol methylase: CTHT_0043520.
7) 5-Methoxy-2-methyl-3-(all-trans-polyprenyl)benzene-1,4-diol <=> 2-Polyprenyl-3-methyl-6-methoxy-1,4-benzoquinone. Reaction R13456. No gene is listed for this step.
8) 2-Polyprenyl-3-methyl-6-methoxy-1,4-benzoquinone => 2-Polyprenyl-3-methyl-5-hydroxy-6-methoxy-1,4-benzoquinone. Reaction R13408. No gene is listed for this step.
9) 2-Polyprenyl-3-methyl-5-hydroxy-6-methoxy-1,4-benzoquinone <=> Ubiquinone. 2-Polyprenyl-3-methyl-5-hydroxy-6-methoxy-1,4-benzoquinone + S-Adenosyl-L-methionine <=> Ubiquinone + S-Adenosyl-L-homocysteine (R08781, EC 2.1.1.64). Catalysed by polyprenyldihydroxybenzoate methyltransferase / 3-demethylubiquinol 3-O-methyltransferase: CTHT_0043890.

Further reactions:
* 5-Methoxy-2-methyl-3-(all-trans-polyprenyl)benzene-1,4-diol => 3-Demethylubiquinol. 5-Methoxy-2-methyl-3-(all-trans-polyprenyl)benzene-1,4-diol + Reduced acceptor + Oxygen <=> 3-Demethylubiquinol + Acceptor + H2O (R12067, EC 1.14.99.60). Catalysed by 3-demethoxyubiquinol 3-hydroxylase: CTHT_0045990.
* Links 2-Polyprenyl-3-methyl-6-methoxy-1,4-benzoquinone and 2-Polyprenyl-3-methyl-5-hydroxy-6-methoxy-1,4-benzoquinone. 2-Polyprenyl-3-methyl-6-methoxy-1,4-benzoquinone + Reduced acceptor + Oxygen <=> 2-Polyprenyl-3-methyl-5-hydroxy-6-methoxy-1,4-benzoquinone + Acceptor + H2O (R08775, EC 1.14.13.-). Catalysed by 3-demethoxyubiquinol 3-hydroxylase: CTHT_0045990.
* L-Tyrosine => 3-(4-Hydroxyphenyl)pyruvate. L-Tyrosine + 2-Oxoglutarate <=> 3-(4-Hydroxyphenyl)pyruvate + L-Glutamate (R00734, EC 2.6.1.5, 2.6.1.57). Catalysed by aromatic amino acid aminotransferase I / 2-aminoadipate transaminase: CTHT_0057710.
* 3-(4-Hydroxyphenyl)pyruvate => Homogentisate. 3-(4-Hydroxyphenyl)pyruvate + Oxygen <=> Homogentisate + CO2 (R02521, EC 1.13.11.27). Catalysed by 4-hydroxyphenylpyruvate dioxygenase: CTHT_0002700.
* 4-Coumarate => p-Coumaroyl-CoA. ATP + 4-Coumarate + CoA <=> AMP + Diphosphate + p-Coumaroyl-CoA (R01616, EC 6.2.1.12). Catalysed by 4-coumarate--CoA ligase: CTHT_0052510.
* 2-Hexaprenyl-3-methyl-5-hydroxy-6-methoxy-1,4-benzoquinone => Ubiquinone. 2-Hexaprenyl-3-methyl-5-hydroxy-6-methoxy-1,4-benzoquinone + S-Adenosyl-L-methionine <=> Ubiquinone-6 + S-Adenosyl-L-homocysteine (R02175, EC 2.1.1.64). Catalysed by polyprenyldihydroxybenzoate methyltransferase / 3-demethylubiquinol 3-O-methyltransferase: CTHT_0043890.
* S-Adenosyl-L-methionine + 3-Demethylubiquinone-9 <=> S-Adenosyl-L-homocysteine + Ubiquinone-9 (R07235, EC 2.1.1.64). Catalysed by polyprenyldihydroxybenzoate methyltransferase / 3-demethylubiquinol 3-O-methyltransferase: CTHT_0043890.
* 2-Polyprenyl-6-methoxyphenol + Oxygen <=> 2-Polyprenyl-6-methoxy-1,4-benzoquinone + H2O (R08773, EC 1.14.13.-). Catalysed by 4-hydroxy-3-polyprenylbenzoate 5-hydroxylase / 2-methoxy-6-polyprenylphenol 4-hydroxylase: CTHT_0057100.
* 2-Polyprenyl-6-methoxy-1,4-benzoquinone + S-Adenosyl-L-methionine <=> 2-Polyprenyl-3-methyl-6-methoxy-1,4-benzoquinone + S-Adenosyl-L-homocysteine (R08774). Catalysed by 2-methoxy-6-polyprenyl-1,4-benzoquinol methylase: CTHT_0043520.

Compounds on the reference map, across all species:
L-Tyrosine; 4-Hydroxybenzoate; p-Coumaroyl-CoA; Chorismate; Geranyl diphosphate; Geranylgeranyl diphosphate; Ubiquinol; trans-Cinnamate; Homogentisate; 4-Coumarate; Menaquinone; Isochorismate; 3-(4-Hydroxyphenyl)pyruvate; Phylloquinone; alpha-Tocopherol; gamma-Tocopherol; 2-Succinylbenzoate; 4-Hydroxybenzoyl-CoA; 2-Succinylbenzoyl-CoA; Phylloquinol; 1,4-Dihydroxy-2-naphthoate; (R)-3-(4-Hydroxyphenyl)lactate; 4-(beta-D-Glucosyloxy)benzoate; all-trans-Nonaprenyl diphosphate; Phytyl diphosphate; 2-Polyprenylphenol; (1R,6R)-6-Hydroxy-2-succinylcyclohexa-2,4-diene-1-carboxylate; Menaquinol; all-trans-Polyprenyl diphosphate; 4-Hydroxy-3-polyprenylbenzoate; Vitamin K1 epoxide; Spirodilactone; Geranylhydroquinone; 2-Phytyl-1,4-naphthoquinone; delta-Tocopherol; beta-Tocopherol; alpha-Tocotrienol; beta-Tocotrienol; gamma-Tocotrienol; delta-Tocotrienol; 1,4-Dihydroxy-2-naphthoyl-CoA; 2-Methyl-6-phytylquinol; 2,3-Dimethyl-5-phytylquinol; 2-Succinyl-5-enolpyruvyl-6-hydroxy-3-cyclohexene-1-carboxylate; Plastoquinol-9; Futalosine; Dehypoxanthine futalosine; Cyclic dehypoxanthine futalosine; 1,4-Dihydroxy-6-naphthoate; Shikonin; 2-Polyprenyl-6-hydroxyphenol; 2-Polyprenyl-6-methoxyphenol; 3,4-Dihydroxy-5-polyprenylbenzoate; 3-Methoxy-4-hydroxy-5-polyprenylbenzoate; 2-Methyl-6-solanyl-1,4-benzoquinol; Geranyl-hydroxybenzoate; 3''-Hydroxy-geranylhydroquinone; Deoxyshikonin; Dihydroechinofuran; Dihydroshikonofuran; Demethylmenaquinol; 2-Methoxy-6-all-trans-polyprenyl-1,4-benzoquinol; 5-Methoxy-2-methyl-3-(all-trans-polyprenyl)benzene-1,4-diol; 2,3-Epoxymenaquinone; 6-Geranylgeranyl-2-methylbenzene-1,4-diol; 6-Geranylgeranyl-2,3-dimethylbenzene-1,4-diol; 3-[(1-Carboxyvinyl)oxy]benzoate; 6-Amino-6-deoxyfutalosine; Demethylphylloquinol; 3-Demethylubiquinol; 2-Carboxy-1,4-naphthoquinone

Name of this pathway: Ubiquinone and other terpenoid-quinone biosynthesis - Thermochaetoides thermophila
KEGG pathway cthr00130
Class: Metabolism > Metabolism of cofactors and vitamins

Ubiquinone (UQ), also called coenzyme Q, and plastoquinone (PQ) are electron carriers in oxidative phosphorylation and photosynthesis, respectively. The quinoid nucleus of ubiquinone is derived from the shikimate pathway; 4-hydroxybenzoate is directly formed from chorismate in bacteria, while it can be formed from either chorismate or tyrosine in yeast. The following biosynthesis of terpenoid moiety involves reactions of prenylation, decarboxylation, and three hydroxylations alternating with three methylations. The order of these reactions are somewhat different between bacteria and yeast. Phylloquinone (vitamin K1), menaquinone (vitamin K2), and tocopherol (vitamin E) are fat-soluble vitamins. Phylloquinone is a compound present in all photosynthetic plants serving as a cofactor for photosystem I-mediated electron transport. Menaquinone is an obligatory component of the electron-transfer pathway in bacteria.

Modules complete in this genome:
* Ubiquinone biosynthesis, eukaryotes, 4-hydroxybenzoate + polyprenyl-PP => ubiquinone (M00128)

Related pathways:
* Oxidative phosphorylation; Phenylalanine, tyrosine and tryptophan biosynthesis; Terpenoid backbone biosynthesis
